FAD biosynthesis in Yersinia canariae

Class: Cofactor biosynthesis. Proteins placed by automatic annotation (unreviewed entries).

Sub-pathway: FAD from FMN
Step 1 of 1: FAD synthase (EC 2.7.7.2); riboflavin kinase (EC 2.7.1.26). Genes: ribF (F0T03_03675, A0A857EVM9)
  FMN + ATP + H(+) = FAD + diphosphate [RHEA:17237]
  riboflavin + ATP = FMN + ADP + H(+) [RHEA:14357]
